A KEGG organism pathway
Organism: Seonamhaeicola sp. S2-3 (Prokaryotes > Bacteria > Bacteroidota > Seonamhaeicola)
Derived from the reference map by orthology, which does not show that the pathway is active here.

[Reaction sequence 1]
Step 1: L-Tryptophan => L-Formylkynurenine. L-Tryptophan + Oxygen <=> L-Formylkynurenine (R00678, EC 1.13.11.11). Catalysed by tryptophan 2,3-dioxygenase: BWZ22_07955.
Step 2: L-Formylkynurenine => L-Kynurenine. L-Formylkynurenine + H2O <=> Formate + L-Kynurenine (R01959, EC 3.5.1.9). Catalysed by arylformamidase: BWZ22_04680.
Step 3: L-Kynurenine => 3-Hydroxy-L-kynurenine. L-Kynurenine + Oxygen + NADPH + H+ <=> 3-Hydroxy-L-kynurenine + NADP+ + H2O (R01960, EC 1.14.13.9). Catalysed by kynurenine 3-monooxygenase: BWZ22_12860.
Step 4: 3-Hydroxy-L-kynurenine => 3-Hydroxyanthranilate. 3-Hydroxy-L-kynurenine + H2O <=> 3-Hydroxyanthranilate + L-Alanine (R02668, EC 3.7.1.3). Catalysed by kynureninase: BWZ22_12865.
Step 5: 3-Hydroxyanthranilate => 2-Amino-3-carboxymuconate semialdehyde. 3-Hydroxyanthranilate + Oxygen <=> 2-Amino-3-carboxymuconate semialdehyde (R02665, EC 1.13.11.6). Catalysed by 3-hydroxyanthranilate 3,4-dioxygenase: BWZ22_12850.
Step 6: 2-Amino-3-carboxymuconate semialdehyde => Quinolinate. Quinolinate + H2O <=> 2-Amino-3-carboxymuconate semialdehyde (R04293). Non-enzymatic.
Step 7: Quinolinate => Nicotinate D-ribonucleotide. Nicotinate D-ribonucleotide + Diphosphate + CO2 <=> Quinolinate + 5-Phospho-alpha-D-ribose 1-diphosphate (R03348, EC 2.4.2.19). Catalysed by nicotinate-nucleotide pyrophosphorylase (carboxylating): BWZ22_13010.
Step 8: Nicotinate D-ribonucleotide => Deamino-NAD+. ATP + Nicotinate D-ribonucleotide <=> Diphosphate + Deamino-NAD+ (R03005, EC 2.7.7.18). Catalysed by nicotinate-nucleotide adenylyltransferase: BWZ22_06075.
Step 9: Deamino-NAD+ => NAD+. ATP + Deamino-NAD+ + Ammonia <=> AMP + Diphosphate + NAD+ (R00189, EC 6.3.1.5). Catalysed by NAD+ synthase: BWZ22_03315.

[Further reactions]
- 2-Amino-3-carboxymuconate semialdehyde => 2-Aminomuconate semialdehyde. 2-Amino-3-carboxymuconate semialdehyde <=> 2-Aminomuconate semialdehyde + CO2 (R04323, EC 4.1.1.45). Catalysed by aminocarboxymuconate-semialdehyde decarboxylase: BWZ22_12845.
- 3-Hydroxyanthranilate => Cinnavalininate. 2 3-Hydroxyanthranilate + 4 Oxygen <=> Cinnavalininate + 2 Superoxide + 2 Hydrogen peroxide + 2 H+ (R02670, EC 1.11.1.21). Catalysed by catalase-peroxidase: BWZ22_15225.
- Indole-3-acetaldehyde => Indole-3-acetate. Indole-3-acetaldehyde + NAD+ + H2O <=> Indole-3-acetate + NADH + H+ (R02678, EC 1.2.1.3). Catalysed by aldehyde dehydrogenase (NAD+): BWZ22_15170.
- L-Formylkynurenine => Formylanthranilate. L-Formylkynurenine + H2O <=> Formylanthranilate + L-Alanine (R03936, EC 3.7.1.3). Catalysed by kynureninase: BWZ22_12865.
- Formylanthranilate => Anthranilate. Formylanthranilate + H2O <=> Formate + Anthranilate (R00988, EC 3.5.1.9). Catalysed by arylformamidase: BWZ22_04680.
- L-Kynurenine => Anthranilate. L-Kynurenine + H2O <=> Anthranilate + L-Alanine (R00987, EC 3.7.1.3). Catalysed by kynureninase: BWZ22_12865.
- 2-Oxoadipate => Glutaryl-CoA. 2-Oxoadipate + CoA + NAD+ <=> Glutaryl-CoA + CO2 + NADH + H+ (R01933, EC 1.2.1.-). Catalysed by dihydrolipoyl dehydrogenase: BWZ22_12190, BWZ22_12555; 2-oxoglutarate dehydrogenase E2 component (dihydrolipoamide succinyltransferase): BWZ22_01730, BWZ22_05510.
- Glutaryl-CoA => Crotonoyl-CoA. Glutaryl-CoA + Electron-transferring flavoprotein <=> Crotonoyl-CoA + Reduced electron-transferring flavoprotein + CO2 (R02488, EC 1.3.8.6). Catalysed by glutaryl-CoA dehydrogenase: BWZ22_04850.
- Acetoacetyl-CoA => Acetyl-CoA. 2 Acetyl-CoA <=> CoA + Acetoacetyl-CoA (R00238, EC 2.3.1.9). Catalysed by acetyl-CoA C-acetyltransferase: BWZ22_12615.
- 5-Hydroxy-N-formylkynurenine => 5-Hydroxykynurenine. 5-Hydroxy-N-formylkynurenine + H2O <=> 5-Hydroxykynurenine + Formate (R04911, EC 3.5.1.9). Catalysed by arylformamidase: BWZ22_04680.
- 5-Hydroxyindoleacetaldehyde => 5-Hydroxyindoleacetate. 5-Hydroxyindoleacetaldehyde + NAD+ + H2O <=> 5-Hydroxyindoleacetate + H+ + NADH (R04903, EC 1.2.1.3). Catalysed by aldehyde dehydrogenase (NAD+): BWZ22_15170.

This pathway is Tryptophan metabolism - Seonamhaeicola sp. S2-3.
KEGG pathway seon00380
Class: Metabolism > Amino acid metabolism

[Modules complete in this genome]
- NAD biosynthesis, tryptophan => quinolinate => NAD (M00912)
